EGFLAM
Organism: Homo sapiens
Evidence: text mining, prediction, high-throughput screens or automatic expansion of pathway diagrams; not curated as such by hand
Identifier: Q63HQ2
Protein name: Pikachurin

Text-mined or predicted regulation:
- Transcription factors without a cited paper, each regulates transcription of EGFLAM: CEBPA, CTCF, E2F1, ESR1, ETS1, FOS, FOXA1, GATA2, GATA3, HNF4A, MITF, PRDM14, STAT1, TAL1, TFAP2C, TP53 [PAZAR, DoRothEA confidence D]; EGR1 [JASPAR, PAZAR, DoRothEA confidence C]; RAD21 [ENCODE-proximal]; ZNF165 [ReMap, DoRothEA confidence D]